Fatty acid degradation - Hyphococcus formosus
KEGG pathway hfo00071
Organism: Hyphococcus formosus (Prokaryotes > Bacteria > Alphaproteobacteria > Hyphococcus)
Genes are placed on KEGG's reference pathway by orthology. The organism may not use every step.
Only part of this genome's gene assignments is listed here.
Class: Metabolism > Lipid metabolism

## beta-Oxidation (module M00087, complete in this genome)
1) Palmitoyl-CoA => trans-Hexadec-2-enoyl-CoA. Palmitoyl-CoA + FAD <=> trans-Hexadec-2-enoyl-CoA + FADH2 (R01279, EC 1.3.8.7). Catalysed by acyl-CoA dehydrogenase: ABFZ83_10935.
2) trans-Hexadec-2-enoyl-CoA <=> (S)-3-Hydroxyhexadecanoyl-CoA. (S)-3-Hydroxyhexadecanoyl-CoA <=> trans-Hexadec-2-enoyl-CoA + H2O (R04738, EC 4.2.1.17). Catalysed by 3-hydroxyacyl-CoA dehydrogenase / enoyl-CoA hydratase / 3-hydroxybutyryl-CoA epimerase: ABFZ83_05200.
3) (S)-3-Hydroxyhexadecanoyl-CoA <=> 3-Oxopalmitoyl-CoA. (S)-3-Hydroxyhexadecanoyl-CoA + NAD+ <=> 3-Oxopalmitoyl-CoA + NADH + H+ (R04737, EC 1.1.1.35). Catalysed by 3-hydroxyacyl-CoA dehydrogenase / enoyl-CoA hydratase / 3-hydroxybutyryl-CoA epimerase: ABFZ83_05200.
4) 3-Oxopalmitoyl-CoA <=> Tetradecanoyl-CoA + Acetyl-CoA. Tetradecanoyl-CoA + Acetyl-CoA <=> CoA + 3-Oxopalmitoyl-CoA (R03991, EC 2.3.1.16). Catalysed by acetyl-CoA acyltransferase: ABFZ83_09660.
5) Tetradecanoyl-CoA => trans-Tetradec-2-enoyl-CoA. Tetradecanoyl-CoA + FAD <=> trans-Tetradec-2-enoyl-CoA + FADH2 (R03990, EC 1.3.8.7). Catalysed by acyl-CoA dehydrogenase: ABFZ83_10935.
6) trans-Tetradec-2-enoyl-CoA <=> (S)-3-Hydroxytetradecanoyl-CoA. (S)-3-Hydroxytetradecanoyl-CoA <=> trans-Tetradec-2-enoyl-CoA + H2O (R04740, EC 4.2.1.17). Catalysed by 3-hydroxyacyl-CoA dehydrogenase / enoyl-CoA hydratase / 3-hydroxybutyryl-CoA epimerase: ABFZ83_05200.
7) (S)-3-Hydroxytetradecanoyl-CoA <=> 3-Oxotetradecanoyl-CoA. (S)-3-Hydroxytetradecanoyl-CoA + NAD+ <=> 3-Oxotetradecanoyl-CoA + NADH (R04739, EC 1.1.1.35). Catalysed by 3-hydroxyacyl-CoA dehydrogenase / enoyl-CoA hydratase / 3-hydroxybutyryl-CoA epimerase: ABFZ83_05200.
8) 3-Oxotetradecanoyl-CoA <=> Lauroyl-CoA + Acetyl-CoA. Lauroyl-CoA + Acetyl-CoA <=> CoA + 3-Oxotetradecanoyl-CoA (R03858, EC 2.3.1.16). Catalysed by acetyl-CoA acyltransferase: ABFZ83_09660.
9) Lauroyl-CoA => 2-trans-Dodecenoyl-CoA. Lauroyl-CoA + FAD <=> 2-trans-Dodecenoyl-CoA + FADH2 (R03857, EC 1.3.8.7). Catalysed by acyl-CoA dehydrogenase: ABFZ83_10935.
10) 2-trans-Dodecenoyl-CoA <=> (S)-3-Hydroxydodecanoyl-CoA. (S)-3-Hydroxydodecanoyl-CoA <=> 2-trans-Dodecenoyl-CoA + H2O (R04170, EC 4.2.1.17). Catalysed by 3-hydroxyacyl-CoA dehydrogenase / enoyl-CoA hydratase / 3-hydroxybutyryl-CoA epimerase: ABFZ83_05200.
11) (S)-3-Hydroxydodecanoyl-CoA <=> 3-Oxododecanoyl-CoA. (S)-3-Hydroxydodecanoyl-CoA + NAD+ <=> 3-Oxododecanoyl-CoA + NADH + H+ (R04741, EC 1.1.1.35). Catalysed by 3-hydroxyacyl-CoA dehydrogenase / enoyl-CoA hydratase / 3-hydroxybutyryl-CoA epimerase: ABFZ83_05200.
12) 3-Oxododecanoyl-CoA <=> Decanoyl-CoA + Acetyl-CoA. Decanoyl-CoA + Acetyl-CoA <=> CoA + 3-Oxododecanoyl-CoA (R04742, EC 2.3.1.16). Catalysed by acetyl-CoA acyltransferase: ABFZ83_09660.
13) Decanoyl-CoA => trans-Dec-2-enoyl-CoA. Decanoyl-CoA + FAD <=> trans-Dec-2-enoyl-CoA + FADH2 (R04754, EC 1.3.8.7). Catalysed by acyl-CoA dehydrogenase: ABFZ83_10935.
14) trans-Dec-2-enoyl-CoA <=> (S)-Hydroxydecanoyl-CoA. (S)-Hydroxydecanoyl-CoA <=> trans-Dec-2-enoyl-CoA + H2O (R04744, EC 4.2.1.17). Catalysed by 3-hydroxyacyl-CoA dehydrogenase / enoyl-CoA hydratase / 3-hydroxybutyryl-CoA epimerase: ABFZ83_05200.
15) (S)-Hydroxydecanoyl-CoA <=> 3-Oxodecanoyl-CoA. Reaction R04743.
16) 3-Oxodecanoyl-CoA <=> Octanoyl-CoA + Acetyl-CoA. Octanoyl-CoA + Acetyl-CoA <=> CoA + 3-Oxodecanoyl-CoA (R03778, EC 2.3.1.16). Catalysed by acetyl-CoA acyltransferase: ABFZ83_09660.
17) Octanoyl-CoA => trans-Oct-2-enoyl-CoA. Octanoyl-CoA + FAD <=> trans-Oct-2-enoyl-CoA + FADH2 (R03777, EC 1.3.8.7). Catalysed by acyl-CoA dehydrogenase: ABFZ83_10935.
18) trans-Oct-2-enoyl-CoA <=> (S)-3-Hydroxyoctanoyl-CoA. (S)-3-Hydroxyoctanoyl-CoA <=> trans-Oct-2-enoyl-CoA + H2O (R04746, EC 4.2.1.17). Catalysed by 3-hydroxyacyl-CoA dehydrogenase / enoyl-CoA hydratase / 3-hydroxybutyryl-CoA epimerase: ABFZ83_05200.
19) (S)-3-Hydroxyoctanoyl-CoA <=> 3-Oxooctanoyl-CoA. (S)-3-Hydroxyoctanoyl-CoA + NAD+ <=> 3-Oxooctanoyl-CoA + NADH + H+ (R04745, EC 1.1.1.35). Catalysed by 3-hydroxyacyl-CoA dehydrogenase / enoyl-CoA hydratase / 3-hydroxybutyryl-CoA epimerase: ABFZ83_05200.
20) 3-Oxooctanoyl-CoA <=> Hexanoyl-CoA + Acetyl-CoA. Hexanoyl-CoA + Acetyl-CoA <=> CoA + 3-Oxooctanoyl-CoA (R04747, EC 2.3.1.16). Catalysed by acetyl-CoA acyltransferase: ABFZ83_09660.
21) Hexanoyl-CoA => trans-Hex-2-enoyl-CoA. Hexanoyl-CoA + FAD <=> trans-Hex-2-enoyl-CoA + FADH2 (R04751, EC 1.3.8.7). Catalysed by acyl-CoA dehydrogenase: ABFZ83_10935.
22) trans-Hex-2-enoyl-CoA <=> (S)-Hydroxyhexanoyl-CoA. (S)-Hydroxyhexanoyl-CoA <=> trans-Hex-2-enoyl-CoA + H2O (R04749, EC 4.2.1.17). Catalysed by 3-hydroxyacyl-CoA dehydrogenase / enoyl-CoA hydratase / 3-hydroxybutyryl-CoA epimerase: ABFZ83_05200.
23) (S)-Hydroxyhexanoyl-CoA <=> 3-Oxohexanoyl-CoA. (S)-Hydroxyhexanoyl-CoA + NAD+ <=> 3-Oxohexanoyl-CoA + NADH + H+ (R04748, EC 1.1.1.35). Catalysed by 3-hydroxyacyl-CoA dehydrogenase / enoyl-CoA hydratase / 3-hydroxybutyryl-CoA epimerase: ABFZ83_05200.
24) 3-Oxohexanoyl-CoA <=> Butanoyl-CoA + Acetyl-CoA. Acetyl-CoA + Butanoyl-CoA <=> CoA + 3-Oxohexanoyl-CoA (R01177, EC 2.3.1.16, 2.3.1.9). Catalysed by acetyl-CoA C-acetyltransferase: ABFZ83_03320; acetyl-CoA acyltransferase: ABFZ83_09660.
25) Butanoyl-CoA => Crotonoyl-CoA. Butanoyl-CoA + FAD <=> FADH2 + Crotonoyl-CoA (R01175, EC 1.3.8.7). Catalysed by acyl-CoA dehydrogenase: ABFZ83_10935.
26) Crotonoyl-CoA <=> (S)-3-Hydroxybutanoyl-CoA. (S)-3-Hydroxybutanoyl-CoA <=> Crotonoyl-CoA + H2O (R03026, EC 4.2.1.17). Catalysed by 3-hydroxyacyl-CoA dehydrogenase / enoyl-CoA hydratase / 3-hydroxybutyryl-CoA epimerase: ABFZ83_05200.
27) (S)-3-Hydroxybutanoyl-CoA <=> Acetoacetyl-CoA. (S)-3-Hydroxybutanoyl-CoA + NAD+ <=> Acetoacetyl-CoA + NADH + H+ (R01975, EC 1.1.1.35). Catalysed by 3-hydroxyacyl-CoA dehydrogenase / enoyl-CoA hydratase / 3-hydroxybutyryl-CoA epimerase: ABFZ83_05200.
28) Acetoacetyl-CoA <=> Acetyl-CoA. 2 Acetyl-CoA <=> CoA + Acetoacetyl-CoA (R00238, EC 2.3.1.16, 2.3.1.9). Catalysed by acetyl-CoA C-acetyltransferase: ABFZ83_03320; acetyl-CoA acyltransferase: ABFZ83_09660.

## Further reactions
  (S)-3-Hydroxybutanoyl-CoA <=> (R)-3-Hydroxybutanoyl-CoA (R03276, EC 5.1.2.3). Catalysed by 3-hydroxyacyl-CoA dehydrogenase / enoyl-CoA hydratase / 3-hydroxybutyryl-CoA epimerase: ABFZ83_05200.
  Acyl-carrier protein + Long-chain fatty acid <=> Long-chain acyl-[acyl-carrier protein]. ATP + Long-chain fatty acid + Acyl-carrier protein <=> AMP + Diphosphate + Long-chain acyl-[acyl-carrier protein] (R01406, EC 6.2.1.20). Catalysed by acyl-[acyl-carrier-protein]-phospholipid O-acyltransferase / long-chain-fatty-acid--[acyl-carrier-protein] ligase: ABFZ83_12770.
  Glutaryl-CoA => Crotonoyl-CoA. Glutaryl-CoA + FAD <=> FADH2 + Crotonoyl-CoA + CO2 (R02487, EC 1.3.8.6). Catalysed by glutaryl-CoA dehydrogenase: ABFZ83_03325.
  Primary alcohol <=> Aldehyde. Primary alcohol + NAD+ <=> Aldehyde + NADH + H+ (R00623, EC 1.1.1.1). Catalysed by S-(hydroxymethyl)glutathione dehydrogenase / alcohol dehydrogenase: ABFZ83_05265.

## Modules complete in this genome
  beta-Oxidation (M00087)
